Organism: Christensenella hongkongensis. Proteins placed by automatic annotation (unreviewed entries).

Other members. Genes: efp (CHK_2903, A0A0M2NFE2)

Pathway: polypeptide chain elongation (protein biosynthesis) in Christensenella hongkongensis.
